# Lipopolysaccharide biosynthesis - Providencia manganoxydans
KEGG pathway pmag00540
Organism: Providencia manganoxydans (Prokaryotes > Bacteria > Enterobacteria > Providencia)
Genes are placed on KEGG's reference pathway by orthology. The organism may not use every step.
Only part of this genome's gene assignments is listed here.
Class: Metabolism > Glycan biosynthesis and metabolism

Lipopolysaccharide (LPS) is the major component of the outer membrane of Gram-negative bacteria consisting of three domains: a hydrophobic anchor called lipid A, a non-repeating core oligosaccharide (OS) and a repetitive glycan polymer called O-antigen or O-polysaccharide (O-PS). The enzymes for the biosynthesis of lipid A are well conserved among Gram-negative bacterial species. The core OS connecting lipid A with O-antigen is divided into inner and outer parts. Five core types, K-12 and R1-R4, are identified in Escherichia coli, with the common inner part composed of Kdo (ketodeoxyoctulosonic acid) and Hep (heptose) residues and the outer part made of various sugar residues. O-antigen is the most variable part used for serotyping of pathogenic Escherichia coli, where about 170 types are known. All three domains are involved in toxicity, pathogenicity, antimicrobial resistance and other activities.

## KDO2-lipid A biosynthesis, Raetz pathway, LpxL-LpxM type (module M00060, complete in this genome)
Step 1: UDP-N-acetyl-alpha-D-glucosamine => UDP-3-O-(3-hydroxytetradecanoyl)-N-acetylglucosamine. (3R)-3-Hydroxytetradecanoyl-[acyl-carrier protein] + UDP-N-acetyl-alpha-D-glucosamine <=> Acyl-carrier protein + UDP-3-O-(3-hydroxytetradecanoyl)-N-acetylglucosamine (R04567, EC 2.3.1.129). Catalysed by UDP-N-acetylglucosamine acyltransferase: lpxA (JI723_15690).
Step 2: UDP-3-O-(3-hydroxytetradecanoyl)-N-acetylglucosamine => UDP-3-O-(3-hydroxytetradecanoyl)-D-glucosamine. UDP-3-O-(3-hydroxytetradecanoyl)-N-acetylglucosamine + H2O <=> UDP-3-O-(3-hydroxytetradecanoyl)-D-glucosamine + Acetate (R04587, EC 3.5.1.108). Catalysed by UDP-3-O-[3-hydroxymyristoyl] N-acetylglucosamine deacetylase: lpxC (JI723_06350).
Step 3: UDP-3-O-(3-hydroxytetradecanoyl)-D-glucosamine => UDP-2,3-bis(3-hydroxytetradecanoyl)glucosamine. UDP-3-O-(3-hydroxytetradecanoyl)-D-glucosamine + (3R)-3-Hydroxytetradecanoyl-[acyl-carrier protein] <=> UDP-2,3-bis(3-hydroxytetradecanoyl)glucosamine + Acyl-carrier protein (R04550, EC 2.3.1.191). Catalysed by UDP-3-O-[3-hydroxymyristoyl] glucosamine N-acyltransferase: lpxD (JI723_15700).
Step 4: UDP-2,3-bis(3-hydroxytetradecanoyl)glucosamine => Lipid X. UDP-2,3-bis(3-hydroxytetradecanoyl)glucosamine + H2O <=> UMP + Lipid X (R04549, EC 3.6.1.54). Catalysed by UDP-2,3-diacylglucosamine hydrolase: lpxH (JI723_05775).
Step 5: UDP-2,3-bis(3-hydroxytetradecanoyl)glucosamine + Lipid X => Lipid A disaccharide. UDP-2,3-bis(3-hydroxytetradecanoyl)glucosamine + Lipid X <=> UDP + Lipid A disaccharide (R04606, EC 2.4.1.182). Catalysed by lipid-A-disaccharide synthase: lpxB (JI723_15685).
Step 6: Lipid A disaccharide => 2,3,2'3'-Tetrakis(3-hydroxytetradecanoyl)-D-glucosaminyl-1,6-beta-D-glucosamine 1,4'-bisphosphate. ATP + Lipid A disaccharide <=> ADP + 2,3,2'3'-Tetrakis(3-hydroxytetradecanoyl)-D-glucosaminyl-1,6-beta-D-glucosamine 1,4'-bisphosphate (R04657, EC 2.7.1.130). Catalysed by tetraacyldisaccharide 4'-kinase: lpxK (JI723_13715).
Step 7: 2,3,2'3'-Tetrakis(3-hydroxytetradecanoyl)-D-glucosaminyl-1,6-beta-D-glucosamine 1,4'-bisphosphate => 3-Deoxy-D-manno-octulosonyl-lipid IV(A). 2,3,2'3'-Tetrakis(3-hydroxytetradecanoyl)-D-glucosaminyl-1,6-beta-D-glucosamine 1,4'-bisphosphate + CMP-3-deoxy-D-manno-octulosonate <=> 3-Deoxy-D-manno-octulosonyl-lipid IV(A) + CMP (R04658, EC 2.4.99.12). Catalysed by 3-deoxy-D-manno-octulosonic-acid transferase: waaA (JI723_19530).
Step 8: 3-Deoxy-D-manno-octulosonyl-lipid IV(A) => KDO2-lipid IVA. 3-Deoxy-D-manno-octulosonyl-lipid IV(A) + CMP-3-deoxy-D-manno-octulosonate <=> KDO2-lipid IVA + CMP (R05074, EC 2.4.99.13). Catalysed by 3-deoxy-D-manno-octulosonic-acid transferase: waaA.
Step 9: KDO2-lipid IVA => Lauroyl-KDO2-lipid IV(A). Reaction R05146.
Step 10: Lauroyl-KDO2-lipid IV(A) => KDO2-lipid A. Tetradecanoyl-[acp] + Lauroyl-KDO2-lipid IV(A) <=> KDO2-lipid A + Acyl-carrier protein (R05075, EC 2.3.1.243). Catalysed by lauroyl-Kdo2-lipid IVA myristoyltransferase: lpxM (JI723_10930).

## Further reactions
- Undecaprenyl phosphate alpha-L-Ara4N + 2,3,2'3'-Tetrakis(3-hydroxytetradecanoyl)-D-glucosaminyl-1,6-beta-D-glucosamine 1,4'-bisphosphate => Lipid IIA. Undecaprenyl phosphate alpha-L-Ara4N + 2,3,2'3'-Tetrakis(3-hydroxytetradecanoyl)-D-glucosaminyl-1,6-beta-D-glucosamine 1,4'-bisphosphate <=> Lipid IIA + di-trans,poly-cis-Undecaprenyl phosphate (R09773, EC 2.4.2.43). Catalysed by 4-amino-4-deoxy-L-arabinose transferase: arnT (JI723_02490), arnT (JI723_11830).
- Lipid IIA => Lipid IIB. Palmitoylphosphatidylcholine + Lipid IIA <=> 2-Acyl-sn-glycero-3-phosphocholine + Lipid IIB (R12206, EC 2.3.1.251). Catalysed by lipid IVA palmitoyltransferase: pagP (JI723_09105).
- 2,3,2'3'-Tetrakis(3-hydroxytetradecanoyl)-D-glucosaminyl-1,6-beta-D-glucosamine 1,4'-bisphosphate => Lipid IVB. Palmitoylphosphatidylcholine + 2,3,2'3'-Tetrakis(3-hydroxytetradecanoyl)-D-glucosaminyl-1,6-beta-D-glucosamine 1,4'-bisphosphate <=> 2-Acyl-sn-glycero-3-phosphocholine + Lipid IVB (R12187, EC 2.3.1.251). Catalysed by lipid IVA palmitoyltransferase: pagP.
- Undecaprenyl phosphate alpha-L-Ara4N + Lipid IVB => Lipid IIB. Undecaprenyl phosphate alpha-L-Ara4N + Lipid IVB <=> Lipid IIB + di-trans,poly-cis-Undecaprenyl phosphate (R12207, EC 2.4.2.43). Catalysed by 4-amino-4-deoxy-L-arabinose transferase: arnT.
- Deacyl-lipid IVA => Deacyl-lipid IVB. Palmitoylphosphatidylcholine + Deacyl-lipid IVA <=> 2-Acyl-sn-glycero-3-phosphocholine + Deacyl-lipid IVB (R12200, EC 2.3.1.251). Catalysed by lipid IVA palmitoyltransferase: pagP.
- (9Z)-Hexadec-9-enoyl-KDO2-lipid IV(A) => Palmitoleoyl-myristoyl-KDO2-lipid A. Tetradecanoyl-[acp] + (9Z)-Hexadec-9-enoyl-KDO2-lipid IV(A) <=> Palmitoleoyl-myristoyl-KDO2-lipid A + Acyl-carrier protein (R12197, EC 2.3.1.243). Catalysed by lauroyl-Kdo2-lipid IVA myristoyltransferase: lpxM.
- Undecaprenyl phosphate alpha-L-Ara4N + KDO2-lipid A => alpha-Kdo-(2->4)-alpha-Kdo-(2->6)-[4-P-L-Ara4N]-lipid A. KDO2-lipid A + Undecaprenyl phosphate alpha-L-Ara4N <=> alpha-Kdo-(2->4)-alpha-Kdo-(2->6)-[4-P-L-Ara4N]-lipid A + di-trans,poly-cis-Undecaprenyl phosphate (R09781, EC 2.4.2.43). Catalysed by 4-amino-4-deoxy-L-arabinose transferase: arnT.
- KDO2-lipid A => C16-KDO2-lipid A. Palmitoylphosphatidylcholine + KDO2-lipid A <=> 2-Acyl-sn-glycero-3-phosphocholine + C16-KDO2-lipid A (R12211, EC 2.3.1.251). Catalysed by lipid IVA palmitoyltransferase: pagP.
- 3-Deoxy-D-manno-octulosonyl-lipid IV(A) + CMP-3-deoxy-D-manno-octulosonate <=> Di[3-deoxy-D-manno-octulosonyl]-lipid IV(A) + CMP (R06285, EC 2.4.99.13). Catalysed by 3-deoxy-D-manno-octulosonic-acid transferase: waaA.

## Other genes on the map
- rfaC (JI723_19515): lipopolysaccharide heptosyltransferase I [K02841; EC 2.4.99.23]
- rfaF (JI723_19510): lipopolysaccharide heptosyltransferase II [K02843; EC 2.4.99.24]
- rfaP (JI723_19565): lipopolysaccharide core heptose(I) kinase [K02848; EC 2.7.1.235]
- rfaQ (JI723_19575): lipopolysaccharide heptosyltransferase III [K02849; EC 2.4.99.25]
- waaO (JI723_19560): UDP-glucose:(glucosyl)LPS alpha-1,3-glucosyltransferase [K03275; EC 2.4.1.-]
- JI723_19555: lipopolysaccharide 1,2-glucosyltransferase [K03276; EC 2.4.1.-]
- cptA (JI723_04415): heptose-I-phosphate ethanolaminephosphotransferase [K19353; EC 2.7.8.-]

## Modules complete in this genome
- KDO2-lipid A biosynthesis, Raetz pathway, LpxL-LpxM type (M00060)
